Phytohormone action > abscisic acid > perception and signalling > receptor activities
Setaria italica, MapMan bin assignment (PLAZA 5.0)

Identifier: 11.1.2.1
Parent bin: Phytohormone action > abscisic acid > perception and signalling
Child terms with annotated genes: Phytohormone action > abscisic acid > perception and signalling > receptor activities > cytoplasm-localized receptor complex (11); Phytohormone action > abscisic acid > perception and signalling > receptor activities > recruitment factor (CAR) (3); Phytohormone action > abscisic acid > perception and signalling > receptor activities > regulatory phosphatase positive regulator (EAR1) (1); Phytohormone action > abscisic acid > perception and signalling > receptor activities > plasma membrane-localized receptor (GTG) (1)

Phytohormone action > abscisic acid > perception and signalling > receptor activities > cytoplasm-localized receptor complex (11):
Seita.3G121900, Seita.9G437300, Seita.1G030500, Seita.5G369100, Seita.4G239500, Seita.3G207900, Seita.3G164700, Seita.1G013900, Seita.3G076200, Seita.5G257700, Seita.9G311900

Phytohormone action > abscisic acid > perception and signalling > receptor activities > recruitment factor (CAR) (3):
Seita.1G138300 Seita.2G001600 Seita.2G002200

Phytohormone action > abscisic acid > perception and signalling > receptor activities > regulatory phosphatase positive regulator (EAR1) (1):
- Seita.9G454500

Phytohormone action > abscisic acid > perception and signalling > receptor activities > plasma membrane-localized receptor (GTG) (1):
Seita.7G224400
